(R)-pantothenate biosynthesis in Pseudobacteroides cellulosolvens ATCC 35603 = DSM 2933

Class: Cofactor biosynthesis. Proteins placed by automatic annotation (unreviewed entries).

Sub-pathway: (R)-pantoate from 3-methyl-2-oxobutanoate
Step 1 of 2: 3-methyl-2-oxobutanoate hydroxymethyltransferase (EC 2.1.2.11). Genes: panB (Bccel_0709, A0A0L6JI84)
  (6R)-5,10-methylene-5,6,7,8-tetrahydrofolate + 3-methyl-2-oxobutanoate + H2O = 2-dehydropantoate + (6S)-5,6,7,8-tetrahydrofolate [RHEA:11824]

Sub-pathway: beta-alanine from L-aspartate
Step 1 of 1: aspartate 1-decarboxylase (EC 4.1.1.11). Genes: panD (Bccel_0711, A0A0L6JHX3)
  L-aspartate + H(+) = beta-alanine + CO2 [RHEA:19497]

Sub-pathway: (R)-pantothenate from (R)-pantoate and beta-alanine
Step 1 of 1: pantoate--beta-alanine ligase (AMP-forming) (EC 6.3.2.1). Genes: panC (Bccel_0710, A0A0L6JIA1)
  (R)-pantoate + beta-alanine + ATP = (R)-pantothenate + AMP + diphosphate + H(+) [RHEA:10912]
